Protein biosynthesis > translation initiation > Pre-Initiation Complex (PIC) module > eIF2 Met-tRNA binding factor activity > eIF2 Met-tRNA binding factor complex > component eIF2-gamma
Magnolia biondii, MapMan bin assignment (PLAZA 5.0)

Identifier: 17.4.1.2.1.3
Parent bin: Protein biosynthesis > translation initiation > Pre-Initiation Complex (PIC) module > eIF2 Met-tRNA binding factor activity > eIF2 Met-tRNA binding factor complex

Genes assigned to this bin (1):
- MBI19_g25359_MAGBIO
